One subsystem of AGORA2 Aggregatibacter aphrophilus F0387, a genome-scale metabolic model of Aggregatibacter aphrophilus F0387, version 2.01: 3 reactions and 6 genes.

- NADP+ + Protein dithiol <=> H+ + NADPH + Protein disulfide in the cytosol. NADPH protein-disulfide oxidoreductase, encoded by HMPREF9335_RS06540.
- ATP + Dephospho-CoA + H+ <=> Adenine + 2-(5-triphosphoribosyl)-3-dephospho-CoA in the cytosol. triphosphoribosyl-dephospho-CoA synthase, encoded by WP_005701636.1 or HMPREF9335_RS04710 or HMPREF9335_RS03835.
- H2O + Peptide-L-methionine + Oxidized thioredoxin <=> Peptide-L-methionine (R)-S-oxide + Reduced thioredoxin in the cytosol. Peptide-methionine thioredoxin-disulfide S-oxidoreductase, encoded by WP_005700395.1 or HMPREF9335_RS09600.

Subsystem: Others